Cysteine biosynthesis in Lacipirellula parvula PX69

Genome GCF_009177095.1 (Planctomycetota); 7 of 8 orthologous groups present.

- CysN, Sulfate adenylyltransferase large subunit (COG2895; EC 2.7.7.4): PLANPX_RS00830 (WP_152096896.1, 644 aa)
- MET3, Sulfate adenylyltransferase small subunit (COG2046; EC 2.7.7.4): PLANPX_RS03610 (WP_152097405.1, 727 aa)
- CysC, Adenylylsulfate kinase (COG0529; EC 2.7.1.25): PLANPX_RS00830 (WP_152096896.1, 644 aa), PLANPX_RS22410 (WP_152100882.1, 220 aa)
- CysH, Phosphoadenylyl sulfate (PAPS) reductase (COG0175; EC 1.8.4.8): PLANPX_RS00805 (WP_232536271.1, 268 aa), PLANPX_RS00835 (WP_152096897.1, 303 aa)
- CysI, Sulfite reductase beta subunit (hemoprotein) (COG0155; EC 1.8.1.2): PLANPX_RS00115 (WP_152096763.1, 573 aa)
- CysE, Serine acetyltransferase (COG1045; EC 2.3.1.30): PLANPX_RS06710 (WP_152097990.1, 316 aa), PLANPX_RS16200 (WP_152099736.1, 319 aa)
- CysK, Cysteine synthase (COG0031; EC 2.5.1.47): PLANPX_RS12015 (WP_152098969.1, 313 aa)
Not found in this genome: CysJ (COG0369)
